L-proline biosynthesis in Fasciolopsis buskii

Class: Amino-acid biosynthesis. Proteins placed by automatic annotation (unreviewed entries).

Sub-pathway: L-glutamate 5-semialdehyde from L-glutamate
Step 2 of 2: glutamate-5-semialdehyde dehydrogenase (EC 1.2.1.41); glutamate 5-kinase (EC 2.7.2.11). Genes: FBUS_00923 (A0A8E0S3I3)
  L-glutamate 5-semialdehyde + phosphate + NADP(+) = L-glutamyl 5-phosphate + NADPH + H(+) [RHEA:19541]
  L-glutamate + ATP = L-glutamyl 5-phosphate + ADP [RHEA:14877]

Sub-pathway: L-glutamate 5-semialdehyde from L-ornithine
Step 1 of 1: ornithine aminotransferase (EC 2.6.1.13). Genes: FBUS_03582 (A0A8E0VNZ9)
  a 2-oxocarboxylate + L-ornithine = L-glutamate 5-semialdehyde + an L-alpha-amino acid [RHEA:13877]

Sub-pathway: L-proline from L-glutamate 5-semialdehyde
Step 1 of 1: pyrroline-5-carboxylate reductase (EC 1.5.1.2). Genes: FBUS_04588 (A0A8E0S3V6)
  L-proline + NADP(+) = (S)-1-pyrroline-5-carboxylate + NADPH + 2 H(+) [RHEA:14109]
